A KEGG organism pathway
Organism: Microbulbifer spongiae (Prokaryotes > Bacteria > other Gammaproteobacteria > Microbulbifer)
The steps and any description are KEGG's general ones. This genome's genes are matched to them by orthology.
Only part of this genome's gene assignments is listed here.

## Genes
  dnaK (M8T91_13375): molecular chaperone DnaK [K04043]
  groL (M8T91_03740): chaperonin GroEL [K04077; EC 5.6.1.7]
  htpG (M8T91_06015): molecular chaperone HtpG [K04079]

Name of this pathway: Integrated stress response (ISR) signaling pathway - Microbulbifer spongiae
KEGG pathway mspn04156
Class: Cellular Processes > Cell growth and death
